Efferocytosis - Caretta caretta (Loggerhead turtle)
KEGG pathway ccay04148
Organism: Caretta caretta (Loggerhead turtle) (Eukaryotes > Animals > Reptiles > Testudines)
Genes are placed on KEGG's reference pathway by orthology. The organism may not use every step.
Class: Cellular Processes > Transport and catabolism

## Interactions and regulation (reference wiring, genes placed by orthology)
Key: -> activation, -| inhibition, => induced expression, =| repressed expression, --- binding, -+- dissociation, ..> indirect effect, -/- lost interaction, ... state change.
CASP3 -> XKR7/XKR4/XKR6
CASP3 -| ATP8A2 group (ATP8A2, ATP8A1, ATP11A, ATP11B, ATP11C)
XKR7/XKR4/XKR6 --- BSG
XKR7/XKR4/XKR6 ... Phosphatidylserine
Phosphatidylserine --- MFGE8; GAS6; PROS1; ADGRB1; 125641182 [TIMD4]; STAB1/STAB2
MFGE8 --- ITGAV
ITGAV --- ITGB3/ITGB5
ITGB3/ITGB5 --- PTK2
PTK2 phosphorylates BCAR1
BCAR1 --- CRKL/CRK/125638297 [CRK]
CRKL/CRK/125638297 [CRK] -> DOCK1 (binding/association)
DOCK1 -> RAC1
RAC1 -> ABCA7/ABCA1
GAS6 --- MERTK; AXL; TYRO3
MERTK -> MAPK1/MAPK3 (indirect effect)
MAPK1/MAPK3 => PTGS2; ATP2A2/ATP2A3/ATP2A1 (indirect effect)
PTGS2 -> Prostaglandin E2 (indirect effect)
Prostaglandin E2 -> PTGER2/PTGER4
PTGER2/PTGER4 -> CREB1 (indirect effect)
CREB1 => TGFB1
ATP2A2/ATP2A3/ATP2A1 -| CAMK2B group (CAMK2B, CAMK2D, CAMK2G, CAMK2A) (indirect effect)
CAMK2B group phosphorylates MAPK14 group (MAPK14, MAPK13, MAPK11, 125630653 [P38])
MAPK14 group phosphorylates MAPKAPK2
MAPKAPK2 ... ALOX5 (phosphorylation)
AXL --- ELMO1
ELMO1 --- DOCK1
TYRO3 --- ELMO1
PROS1 --- MERTK; TYRO3
ADGRB1 --- ELMO1
125641182 [TIMD4] -> RAC1
STAB1/STAB2 --- GULP1
GULP1 -> RAC1
ATP8A2 group --- CDC50B/CDC50A/125620885 [TMEM30]
ATP8A2 group ... Phosphatidylserine
ATP --- P2RY2 group (P2RY2, P2RY6, P2RY12, 125623657 [P2RY2])
UTP --- P2RY2 group
Sphingosine 1-phosphate --- S1PR1
S1PR1 -> NFATC2 group (NFATC2, NFATC1, NFATC3, NFATC4)
NFATC2 group => HIF1A/ARNT
HIF1A/ARNT => EPO
EPO --- EPOR
EPOR -> JAK2
JAK2 phosphorylates MAPK1/MAPK3
MAPK1/MAPK3 -> CEBPB
CEBPB => PPARG
PPARG --- RXRA
PPARG => MERTK; GAS6; MFGE8; CD36
125620636 [CX3CL1] --- CX3CR1
CX3CR1 => MERTK (indirect effect)
THBS1 --- CD36
CD36 -> MAP2K1/MAP2K2 (indirect effect)
MAP2K1/MAP2K2 phosphorylates MAPK1/MAPK3
ANO6 group (ANO6, ANO3, ANO4, ANO7, ANO9, 125624290 [ANO7]) ... Phosphatidylserine
CALR3/CALR --- LRP1
LRP1 --- GULP1
CD47 --- 125622133 [SIRPA_B1_G]
125622133 [SIRPA_B1_G] -> PTPN6; PTPN11/125624525 [PTPN11]; PECAM1
PECAM1 -> PTPN6
PECAM1 --- PECAM1
ADAM17 group (ADAM17, ADAM10, 125627339 [ADAM10], 125640433 [ADAM9]) -| MERTK
MEGF10/MEGF11 --- GULP1
SCARF1 --- GULP1
RAB5A/RAB5B/RAB5C --- TGFBRAP1 group (TGFBRAP1, VPS8, HMBS, VPS16, VPS18, VPS33A)
S-Adenosyl-L-methionine -> DNMT3A
DNMT3A -| DUSP16 group (DUSP16, DUSP2, DUSP4, DUSP8, DUSP7, DUSP5) (indirect effect)
DUSP16 group -| MAPK1/MAPK3
SLC66A1/125642654 [PQLC2] ... L-Arginine
HMBS group (HMBS, VPS16, VPS18, VPS33A, VPS39, VPS41) --- RAB7A/RAB7B
PBX1 => IL10
LIPA/125639425 [LIPA]/125639648 [LIPA] -> NR1H3/NR1H2; PPARD/PPARG
NR1H3/NR1H2 => ABCA7/ABCA1; TGFB1
PLA2G15 -> PPARD/PPARG

## Genes
UQCRFS1 (125620703): cytochrome b-c1 complex subunit Rieske, mitochondrial [K00411; EC 7.1.1.8]
ALOX5 (125640309): polyunsaturated fatty acid 5-lipoxygenase [K00461; EC 1.13.11.34]
125639425: lysosomal acid lipase/cholesteryl ester hydrolase-like isoform X1 [K01052; EC 3.1.1.13]
LIPA (125639639): lysosomal acid lipase/cholesteryl ester hydrolase [K01052; EC 3.1.1.13]
125639648: lipase member M-like [K01052; EC 3.1.1.13]
125623888: caspase-1-like [K01370; EC 3.4.22.36]
ARG1 (125634173): arginase-1 isoform X1 [K01476; EC 3.5.3.1]
ARG2 (125638386): arginase-2, mitochondrial isoform X1 [K01476; EC 3.5.3.1]
AZIN2 (125624839): antizyme inhibitor 2 isoform X1 [K01581; EC 4.1.1.17]
ODC1 (125634561): ornithine decarboxylase isoform X1 [K01581; EC 4.1.1.17]
CASP3 (125635802): caspase-3 [K02187; EC 3.4.22.56]
PROS1 (125645084): protein S [K03908]
CX3CR1 (125631759): CX3C chemokine receptor 1 [K04192]
PTGER2 (125637563): prostaglandin E2 receptor EP2 subtype [K04259]
PTGER4 (125636589): prostaglandin E2 receptor EP4 subtype [K04261]
125623657: P2Y purinoceptor 2-like [K04269]
P2RY2 (125632033): P2Y purinoceptor 2 isoform X1 [K04269]
P2RY6 (125631973): P2Y purinoceptor 6 [K04272]
S1PR1 (125641629): sphingosine 1-phosphate receptor 1 [K04288]
P2RY12 (125642318): P2Y purinoceptor 12 [K04298]
MAP2K1 (125644013): dual specificity mitogen-activated protein kinase kinase 1 isoform X1 [K04368; EC 2.7.12.2]
MAP2K2 (125627064): dual specificity mitogen-activated protein kinase kinase 2 [K04369; EC 2.7.12.2]
MAPK1 (125623233): mitogen-activated protein kinase 1 isoform X1 [K04371; EC 2.7.11.24]
MAPK3 (125638210): mitogen-activated protein kinase 3 [K04371; EC 2.7.11.24]
RAC1 (125643452): ras-related C3 botulinum toxin substrate 1 [K04392]
125626458: caspase-7-like [K04397; EC 3.4.22.60]
CASP7 (125639942): caspase-7 isoform X1 [K04397; EC 3.4.22.60]
CRKL (125623040): C-crk adapter molecule crk [K04438]
CRK (125623828): C-crk adapter molecule crk [K04438]
125638297: C-crk adapter molecule crk [K04438]
MAPK14 (125625009): mitogen-activated protein kinase 14 isoform X1 [K04441; EC 2.7.11.24]
MAPK13 (125625183): mitogen-activated protein kinase 13 [K04441; EC 2.7.11.24]
125630653: mitogen-activated protein kinase 12-like [K04441; EC 2.7.11.24]
MAPK11 (125630656): mitogen-activated protein kinase 11 isoform X1 [K04441; EC 2.7.11.24]
MAPKAPK2 (125625189): MAP kinase-activated protein kinase 2 isoform X1 [K04443; EC 2.7.11.1]
NFATC1 (125632217): nuclear factor of activated T-cells, cytoplasmic 1 isoform X1 [K04446]
JAK2 (125636763): tyrosine-protein kinase JAK2 isoform X1 [K04447; EC 2.7.10.2]
DUSP16 (125624046): dual specificity protein phosphatase 16 [K04459; EC 3.1.3.16, 3.1.3.48]
DUSP2 (125626436): dual specificity protein phosphatase 2 [K04459; EC 3.1.3.16, 3.1.3.48]
DUSP4 (125635304): dual specificity protein phosphatase 4 [K04459; EC 3.1.3.16, 3.1.3.48]
DUSP8 (125638591): dual specificity protein phosphatase 8 isoform X1 [K04459; EC 3.1.3.16, 3.1.3.48]
DUSP7 (125640017): dual specificity protein phosphatase 7 [K04459; EC 3.1.3.16, 3.1.3.48]
DUSP5 (125640280): dual specificity protein phosphatase 5 [K04459; EC 3.1.3.16, 3.1.3.48]
PPARD (125625017): peroxisome proliferator-activated receptor delta [K04504]
CAMK2B (125626428): calcium/calmodulin-dependent protein kinase type II subunit beta isoform X1 [K04515; EC 2.7.11.17]
CAMK2D (125635283): calcium/calmodulin-dependent protein kinase type II subunit delta isoform X1 [K04515; EC 2.7.11.17]
CAMK2G (125640510): calcium/calmodulin-dependent protein kinase type II subunit gamma isoform X1 [K04515; EC 2.7.11.17]
CAMK2A (125641039): calcium/calmodulin-dependent protein kinase type II subunit alpha isoform X1 [K04515; EC 2.7.11.17]
LRP1 (125627737): low-density lipoprotein receptor-related protein 1 (alpha-2-macroglobulin receptor) [K04550]
ADGRB1 (125632894): adhesion G protein-coupled receptor B1 isoform X1 [K04596]
SPHK1 (125621363): sphingosine kinase 1 [K04718; EC 2.7.1.91]
SPHK2 (125627940): sphingosine kinase 2 isoform X1 [K04718; EC 2.7.1.91]
EPOR (125627487): erythropoietin receptor [K05079]
AXL (125628076): tyrosine-protein kinase receptor UFO [K05115; EC 2.7.10.1]
TYRO3 (125638941): tyrosine-protein kinase receptor TYRO3 isoform X1 [K05116; EC 2.7.10.1]
MERTK (125633259): tyrosine-protein kinase Mer [K05117; EC 2.7.10.1]
EPO (125628571): erythropoietin [K05437]
IL10 (125625191): interleukin 10 [K05443]
GAS6 (125639310): growth arrest-specific 6 [K05464]
125620636: C-X3-C motif chemokine 1 [K05508]
ABCA7 (125627310): ATP-binding cassette, subfamily A (ABC1), member 1 [K05641]
ABCA1 (125637056): ATP-binding cassette, subfamily A (ABC1), member 1 [K05641]
PTPN6 (125622654): tyrosine-protein phosphatase non-receptor type 6 isoform X1 [K05697; EC 3.1.3.48]
PTK2 (125632875): focal adhesion kinase 1 isoform X1 [K05725; EC 2.7.10.2]
BCAR1 (125620869): breast cancer anti-estrogen resistance 1 [K05726]
ATP2A2 (125623107): sarcoplasmic/endoplasmic reticulum calcium ATPase 2 isoform X1 [K05853; EC 7.2.2.10]
ATP2A3 (125624114): sarcoplasmic/endoplasmic reticulum calcium ATPase 3 isoform X1 [K05853; EC 7.2.2.10]
ATP2A1 (125638154): LOW QUALITY PROTEIN: sarcoplasmic/endoplasmic reticulum calcium ATPase 1 [K05853; EC 7.2.2.10]
CREB1 (125644864): cyclic AMP-responsive element-binding protein 1 isoform X1 [K05870]
ADAM17 (125634554): disintegrin and metalloproteinase domain-containing protein 17 [K06059; EC 3.4.24.86]
PLA2G15 (125645269): phospholipase A2 group XV isoform X1 [K06129; EC 3.1.1.5]
CD36 (125630481): platelet glycoprotein 4 [K06259]
CD47 (125645359): CD47 antigen (Rh-related antigen, integrin-associated signal transducer) [K06266]
PECAM1 (125621237): platelet/endothelial cell adhesion molecule [K06471]
ITGAV (125644808): integrin alpha-V [K06487]
ITGB3 (125626836): integrin beta-3 [K06493]
BSG (125627070): basigin [K06535]
125622133: LOW QUALITY PROTEIN: tyrosine-protein phosphatase non-receptor type substrate 1-like [K06551]
ITGB5 (125644705): integrin beta 5 [K06588]
125627339: disintegrin and metalloproteinase domain-containing protein 10-like [K06704; EC 3.4.24.81]
ADAM10 (125643537): disintegrin and metalloproteinase domain-containing protein 10 [K06704; EC 3.4.24.81]
125640433: disintegrin and metalloproteinase domain-containing protein 9-like [K06834; EC 3.4.24.-]
PTPN11 (125623239): tyrosine-protein phosphatase non-receptor type 11 isoform X1 [K07293; EC 3.1.3.48]
125624525: tyrosine-protein phosphatase non-receptor type 11-like isoform X1 [K07293; EC 3.1.3.48]
SLC2A1 (125624328): solute carrier family 2, facilitated glucose transporter member 1 isoform X1 [K07299]
RAB14 (125623279): ras-related protein Rab-14 [K07881]
RAB5A (125631613): ras-related protein Rab-5A [K07887]
RAB5B (125627504): ras-related protein Rab-5B isoform X1 [K07888]
RAB5C (125626720): ras-related protein Rab-5C [K07889]
RAB7A (125640091): ras-related protein Rab-7a [K07897; EC 3.6.5.2]
RAB7B (125624958): Ras-related protein Rab-7B [K07898]
RAB17 (125644814): Ras-related protein Rab-17 [K07909]
CALR3 (125627005): calreticulin [K08057]
CALR (125627425): calreticulin [K08057]
SLC16A1 (125625137): monocarboxylate transporter 1 [K08179]
HIF1A (125639153): hypoxia-inducible factor 1-alpha [K08268]
GPR132 (125638198): probable G-protein coupled receptor 132 [K08426]
RXRA (125623575): retinoic acid receptor RXR-alpha isoform X1 [K08524]
PPARG (125640259): peroxisome proliferator-activated receptor gamma [K08530]
NR1H2 (125628392): oxysterols receptor LXR-beta [K08535]
NR1H3 (125637541): oxysterols receptor LXR-alpha isoform X1 [K08536]
CPT1C (125628259): carnitine O-palmitoyltransferase 1, brain isoform isoform X1 [K08765; EC 2.3.1.21]
CPT1A (125639165): carnitine O-palmitoyltransferase 1, liver isoform isoform X1 [K08765; EC 2.3.1.21]
ARNT (125625609): aryl hydrocarbon receptor nuclear translocator isoform X1 [K09097]
PBX1 (125640942): pre-B-cell leukemia transcription factor 1 isoform X1 [K09355]
CEBPB (125622370): CCAAT\/enhancer-binding protein beta [K10048]
CH25H (125639644): cholesterol 25-hydroxylase [K10223; EC 1.14.99.38]
PTGS2 (125641698): prostaglandin G/H synthase 2 [K11987; EC 1.14.99.1]
ELMO1 (125631851): engulfment and cell motility protein 1 [K12366]
SGK1 (125634151): serine/threonine-protein kinase Sgk1 isoform X1 [K13302; EC 2.7.11.1]
TGFB1 (125628071): transforming growth factor beta-1 proprotein [K13375]
DOCK1 (125639584): dedicator of cytokinesis protein 1 [K13708]
ATP8A2 (125634820): phospholipid-transporting ATPase IB isoform X1 [K14802; EC 7.6.2.1]
ATP8A1 (125635978): phospholipid-transporting ATPase IA isoform X1 [K14802; EC 7.6.2.1]
PLA2G6 (125628626): 85/88 kDa calcium-independent phospholipase A2 isoform X1 [K16343; EC 3.1.1.4]
THBS1 (125638126): thrombospondin-1 [K16857]
MFGE8 (125643887): lactadherin isoform X1 [K17253]
NFATC2 (125622354): nuclear factor of activated T-cells, cytoplasmic 2 isoform X1 [K17332]
NFATC3 (125645342): nuclear factor of activated T-cells, cytoplasmic 3 isoform X1 [K17333]
NFATC4 (125622431): nuclear factor of activated T-cells, cytoplasmic 4 [K17334]
DNMT3A (125634819): DNA (cytosine-5)-methyltransferase 3A isoform X1 [K17398; EC 2.1.1.37]
STAB2 (125627457): stabilin-2 [K19013]
STAB1 (125640554): stabilin-1 [K19020]
ANO3 (125638172): anoctamin-3 isoform X1 [K19498]
ANO4 (125630039): anoctamin-4 isoform X1 [K19499]
ANO6 (125630282): anoctamin-6 [K19500]
125624290: LOW QUALITY PROTEIN: anoctamin-7-like [K19501]
ANO7 (125642399): anoctamin-7 [K19501]
ANO9 (125637985): anoctamin-9 [K19503]
CPT1B (125623329): carnitine O-palmitoyltransferase 1, muscle isoform [K19523; EC 2.3.1.21]
TGFBRAP1 (125639564): vacuolar protein sorting-associated protein 3 [K20177]
VPS8 (125642429): vacuolar protein sorting-associated protein 8 [K20178]
HMBS (125625522): vacuolar protein sorting-associated protein 11 [K20179]
VPS16 (125635170): vacuolar protein sorting-associated protein 16 [K20180]
VPS18 (125638061): vacuolar protein sorting-associated protein 18 [K20181]
VPS33A (125622902): vacuolar protein sorting-associated protein 33A [K20182]
VPS39 (125638792): Vam6/Vps39-like protein vacuolar protein sorting-associated protein 39 [K20183]
VPS41 (125631835): vacuolar protein sorting-associated protein 41 [K20184]
GULP1 (125644924): PTB domain-containing engulfment adapter protein 1 [K23285]
SLC66A1 (125624394): solute carrier family 66 (lysosomal lysine-arginine transporter), member 1 [K23678]
125642654: solute carrier family 66 (lysosomal lysine-arginine transporter), member 1 [K23678]
MEGF10 (125636956): multiple epidermal growth factor-like domains protein 10/11 [K24068]
MEGF11 (125643659): multiple epidermal growth factor-like domains protein 10/11 [K24068]
SCARF1 (125623813): scavenger receptor class F member 1 [K24318]
XKR7 (125621980): XK-related protein 4/6/7 [K26811]
XKR4 (125632456): XK-related protein 4/6/7 [K26811]
XKR6 (125634708): XK-related protein 4/6/7 [K26811]
ATP11A (125639029): phospholipid-transporting ATPase IH isoform X1 [K26934; EC 7.6.2.1]
ATP11B (125642170): phospholipid-transporting ATPase IF isoform X1 [K26934; EC 7.6.2.1]
ATP11C (125643159): phospholipid-transporting ATPase IG isoform X1 [K26934; EC 7.6.2.1]
CDC50B (125620734): cell cycle control protein 50 [K26935]
125620885: cell cycle control protein 50 [K26935]
CDC50A (125634761): cell cycle control protein 50 [K26935]
125641182: T-cell immunoglobulin and mucin domain-containing protein 4 [K26936]
